Protein homeostasis > ubiquitin-proteasome system > ubiquitin-fold protein conjugation > ubiquitin conjugation (ubiquitylation) > ubiquitin-ligase E3 activities > RING-domain E3 ligase activities > E3 ubiquitin ligase (PIR)
Chenopodium quinoa, MapMan bin assignment (PLAZA 5.0)

Identifier: 19.2.2.1.4.3.7
Parent bin: Protein homeostasis > ubiquitin-proteasome system > ubiquitin-fold protein conjugation > ubiquitin conjugation (ubiquitylation) > ubiquitin-ligase E3 activities > RING-domain E3 ligase activities

Genes assigned to this bin (4):
AUR62020888 LOC110711784 LOC110730224 LOC110732495
